# Multi-process regulation > circadian clock system > evening element regulation > Evening Complex (EC) > component LUX

Organism: Solanum lycopersicum
Source: MapMan bin assignment (MapMan store resource 539)

Genes assigned to this bin (2):
- PCL1 (transcription factor PCL1)
- Solyc06g005680

Identifier: 27.1.6.3.1
Parent bin: Multi-process regulation > circadian clock system > evening element regulation > Evening Complex (EC)
